Pathway: Glycosaminoglycan biosynthesis - chondroitin sulfate / dermatan sulfate - Telmatherina bonti
KEGG pathway tbt00532
Organism: Telmatherina bonti
The steps and any description are KEGG's general ones. This genome's genes are matched to them by orthology.
Only part of this genome's gene assignments is listed here.
Class: Metabolism > Glycan biosynthesis and metabolism

Reactions
- (Xyl)1 (Ser)1 => (Gal)1 (Xyl)1 (Ser)1. UDP-D-galactose + G00154 <=> UDP + G00155 (R05926, EC 2.4.1.133). Catalysed by xylosylprotein 4-beta-galactosyltransferase: b4galt7 (306762894).

Other genes on the map
- chst11 (306773695): chondroitin 4-sulfotransferase 11 [K01017; EC 2.8.2.5]
